IMP biosynthesis via de novo pathway in Posidoniimonas corsicana

Class: Purine metabolism. Proteins placed by automatic annotation (unreviewed entries).

Sub-pathway: IMP from 5-formamido-1-(5-phospho-D-ribosyl)imidazole-4-carboxamide
Step 1 of 1: IMP cyclohydrolase (EC 3.5.4.10); phosphoribosylaminoimidazolecarboxamide formyltransferase (EC 2.1.2.3). Genes: purH (KOR34_18120, A0A5C5VFX6)
  IMP + H2O = 5-formamido-1-(5-phospho-D-ribosyl)imidazole-4-carboxamide [RHEA:18445]
  (6R)-10-formyltetrahydrofolate + 5-amino-1-(5-phospho-beta-D-ribosyl)imidazole-4-carboxamide = 5-formamido-1-(5-phospho-D-ribosyl)imidazole-4-carboxamide + (6S)-5,6,7,8-tetrahydrofolate [RHEA:22192]

Sub-pathway: N(1)-(5-phospho-D-ribosyl)glycinamide from 5-phospho-alpha-D-ribose 1-diphosphate
Step 1 of 2: amidophosphoribosyltransferase (EC 2.4.2.14). Genes: purF (KOR34_09440, A0A5C5VEE3)
  5-phospho-beta-D-ribosylamine + L-glutamate + diphosphate = 5-phospho-alpha-D-ribose 1-diphosphate + L-glutamine + H2O [RHEA:14905]
Step 2 of 2: phosphoribosylamine--glycine ligase (EC 6.3.4.13). Genes: purD (KOR34_52210, A0A5C5UUE5)
  5-phospho-beta-D-ribosylamine + glycine + ATP = N(1)-(5-phospho-beta-D-ribosyl)glycinamide + ADP + phosphate + H(+) [RHEA:17453]

Sub-pathway: N(2)-formyl-N(1)-(5-phospho-D-ribosyl)glycinamide from N(1)-(5-phospho-D-ribosyl)glycinamide (10-formyl THF route)
Step 1 of 1: phosphoribosylglycinamide formyltransferase 1 (EC 2.1.2.2). Genes: purN (KOR34_24780, A0A5C5VG29)
  N(1)-(5-phospho-beta-D-ribosyl)glycinamide + (6R)-10-formyltetrahydrofolate = N(2)-formyl-N(1)-(5-phospho-beta-D-ribosyl)glycinamide + (6S)-5,6,7,8-tetrahydrofolate + H(+) [RHEA:15053]

Sub-pathway: 5-amino-1-(5-phospho-D-ribosyl)imidazole from N(2)-formyl-N(1)-(5-phospho-D-ribosyl)glycinamide
Step 1 of 2: phosphoribosylformylglycinamidine synthase (EC 6.3.5.3). Genes: purL (KOR34_24580, A0A5C5VG10)
  N(2)-formyl-N(1)-(5-phospho-beta-D-ribosyl)glycinamide + L-glutamine + ATP + H2O = 2-formamido-N(1)-(5-O-phospho-beta-D-ribosyl)acetamidine + L-glutamate + ADP + phosphate + H(+) [RHEA:17129]
Step 2 of 2: phosphoribosylformylglycinamidine cyclo-ligase (EC 6.3.3.1). Genes: purM (KOR34_11410, A0A5C5VE56)
  2-formamido-N(1)-(5-O-phospho-beta-D-ribosyl)acetamidine + ATP = 5-amino-1-(5-phospho-beta-D-ribosyl)imidazole + ADP + phosphate + H(+) [RHEA:23032]

Sub-pathway: 5-amino-1-(5-phospho-D-ribosyl)imidazole-4-carboxylate from 5-amino-1-(5-phospho-D-ribosyl)imidazole (N5-CAIR route)
Step 1 of 2: 5-(carboxyamino)imidazole ribonucleotide synthase (EC 6.3.4.18). Genes: purK (KOR34_29800, A0A5C5VJ49)
  5-amino-1-(5-phospho-beta-D-ribosyl)imidazole + hydrogencarbonate + ATP = 5-carboxyamino-1-(5-phospho-D-ribosyl)imidazole + ADP + phosphate + 2 H(+) [RHEA:19317]
Step 2 of 2: 5-(carboxyamino)imidazole ribonucleotide mutase (EC 5.4.99.18). Genes: purE_1 (KOR34_29810, A0A5C5VHB8)
  5-carboxyamino-1-(5-phospho-D-ribosyl)imidazole + H(+) = 5-amino-1-(5-phospho-D-ribosyl)imidazole-4-carboxylate [RHEA:13193]

Sub-pathway: 5-amino-1-(5-phospho-D-ribosyl)imidazole-4-carboxamide from 5-amino-1-(5-phospho-D-ribosyl)imidazole-4-carboxylate
Step 1 of 2: phosphoribosylaminoimidazolesuccinocarboxamide synthase (EC 6.3.2.6). Genes: purC (KOR34_48500, A0A5C5UXU1)
  5-amino-1-(5-phospho-D-ribosyl)imidazole-4-carboxylate + L-aspartate + ATP = (2S)-2-[5-amino-1-(5-phospho-beta-D-ribosyl)imidazole-4-carboxamido]succinate + ADP + phosphate + 2 H(+) [RHEA:22628]
Step 2 of 2: adenylosuccinate lyase (EC 4.3.2.2). Genes: purB (KOR34_34830, A0A5C5V6C4)
  (2S)-2-[5-amino-1-(5-phospho-beta-D-ribosyl)imidazole-4-carboxamido]succinate = 5-amino-1-(5-phospho-beta-D-ribosyl)imidazole-4-carboxamide + fumarate [RHEA:23920]
  N(6)-(1,2-dicarboxyethyl)-AMP = fumarate + AMP [RHEA:16853]
